# Styrene degradation - Xenorhabdus hominickii
KEGG pathway xho00643
Organism: Xenorhabdus hominickii (Prokaryotes > Bacteria > Enterobacteria > Xenorhabdus)
Derived from the reference map by orthology, which does not show that the pathway is active here.
Class: Metabolism > Xenobiotics biodegradation and metabolism

Reactions
* Phenylacetaldehyde => Phenylacetic acid. Phenylacetaldehyde + NAD+ + H2O <=> Phenylacetic acid + NADH + H+ (R02536, EC 1.2.1.39). Catalysed by phenylacetaldehyde dehydrogenase: A9255_12215.
* Phenylacetonitrile => Phenylacetic acid. Phenylacetonitrile + 2 H2O <=> Phenylacetic acid + Ammonia (R07855, EC 3.5.5.1). Catalysed by nitrilase: A9255_13125, A9255_03720.
